EMBL GEMs Nitrosococcus watsonii C 113: Inorganic Ion Transport and Metabolism
Organism: Nitrosococcus watsonii C 113
29 reactions and 22 genes.
The model file names no subsystems; reactions are grouped by the subsystem or pathway that their identifiers have in BiGG, VMH, KEGG or MetaCyc, so a group may be only a fragment of its pathway.

reaction | equation | compartment | EC | gene rule | PMID
CLt3_2pp: Chloride transport out via proton antiport (2:1) (periplasm) | H+ [cytosol] + 2 Chloride [periplasm] => 2 Chloride [cytosol] + H+ [periplasm] | several | - | - | -
COBALT2t3pp: Cobalt (Co+2) transport out via proton antiport (periplasm) | Co2+ [cytosol] + H+ [periplasm] => H+ [cytosol] + Co2+ [periplasm] | several | - | WP_013219298.1 or WP_013221366.1 | -
CU1Opp: Cuprous Oxidase (Cu+1) | 4 Cu+ + 4 H+ + O2 => 4 Cu2+ + 2 H2O | periplasm | 1.16.3 | WP_013221777.1 | -
FDMO2: FMNH2-dependent monooxygenase (methanesulfonate) | Reduced FMN + Methanesulfonate + O2 => Formaldehyde + FMN + H+ + H2O + Sulfite | cytosol | 1.14.14.5 | - | -
FEENTERabcpp: Fe-enterobactin transport via ABC system (periplasm) | ATP [cytosol] + H2O [cytosol] + Fe-enterobactin [periplasm] => ADP [cytosol] + Fe-enterobactin [cytosol] + H+ [cytosol] + Phosphate [cytosol] | several | 3.6.3.34 | - | -
FEENTERR2: Fe-enterobactin reduction (Fe(III)-unloading) | 2 Fe-enterobactin + Reduced FMN => 2 Enterochelin + 2 Fe2+ + FMN + 2 H+ | cytosol | - | - | -
FE2t3pp: Iron (Fe+2) transport out via proton antiport (periplasm) | Fe2+ [cytosol] + H+ [periplasm] => H+ [cytosol] + Fe2+ [periplasm] | several | - | WP_013219298.1 | -
FE2abcpp: Iron (II) transport via ABC system (periplasm) | ATP [cytosol] + H2O [cytosol] + Fe2+ [periplasm] => ADP [cytosol] + Fe2+ [cytosol] + H+ [cytosol] + Phosphate [cytosol] | several | - | WP_013219601.1 | -
FEROpp: Ferroxidase | 4 Fe2+ + 4 H+ + O2 => 4 Fe3+ + 2 H2O | periplasm | 1.16.3.1 | WP_013221777.1 | -
FEENTERtex: Enterochelin transport (secretion periplasm) | Enterochelin [periplasm] + H+ [periplasm] => H+ [cytosol] + Enterochelin [extracellular space] | several | - | WP_013219575.1 | -
MG2uabcpp: Magnesium (Mg+2) ABC transporter (ubtake, periplasm) | ATP [cytosol] + H2O [cytosol] + Magnesium [periplasm] => ADP [cytosol] + H+ [cytosol] + Magnesium [cytosol] + Phosphate [cytosol] | several | 3.6.3.2 | WP_013220004.1 or WP_049773057.1 | -
MN2t3pp: Manganese (Mn+2) transport out via proton antiport (periplasm) | Mn2+ [cytosol] + H+ [periplasm] => H+ [cytosol] + Mn2+ [periplasm] | several | - | WP_013219298.1 or WP_013221366.1 | -
NAt3pp: Sodium transport out via proton antiport (cytoplasm to periplasm) | Sodium [cytosol] + H+ [periplasm] => H+ [cytosol] + Sodium [periplasm] | several | - | WP_013219238.1 or WP_013221420.1 | -
NH4tpp: Ammonia reversible transport (periplasm) | Ammonium [periplasm] <=> Ammonium [cytosol] | several | - | none (spontaneous) | -
NI2t3pp: Nickle (Ni+2) transport out via proton antiport (periplasm) | Nickel [cytosol] + H+ [periplasm] => H+ [cytosol] + Nickel [periplasm] | several | - | WP_013219298.1 or WP_013221366.1 | -
NO3t7pp: Nitrate transport in via nitrite antiport (periplasm) | Nitrite [cytosol] + Nitrate [periplasm] => Nitrate [cytosol] + Nitrite [periplasm] | several | - | - | -
NOtpp: NO transport (diffusion) | Nitric oxide [periplasm] <=> Nitric oxide [cytosol] | several | - | none (spontaneous) | -
O2tpp: O2 transport via diffusion (periplasm) | O2 [periplasm] <=> O2 [cytosol] | several | - | none (spontaneous) | -
PIuabcpp: Phosphate transport via ABC system (uptake, periplasm) | ATP [cytosol] + H2O [cytosol] + Phosphate [periplasm] => ADP [cytosol] + H+ [cytosol] + 2 Phosphate [cytosol] | several | 3.6.3.27 | WP_013219786.1 and WP_013219787.1 and WP_013219788.1 and WP_013219789.1 | -
SALCHS4FEabcpp: Salmochelin S4 Fe III transport via ABC system periplasm | ATP [cytosol] + H2O [cytosol] + Salmochelin-S4-Fe-III [periplasm] => ADP [cytosol] + H+ [cytosol] + Phosphate [cytosol] + Salmochelin-S4-Fe-III [cytosol] | several | - | - | -
SALCHS4FER2: Salmochelin S4 Fe III reduction Fe III unloading | Reduced FMN + 2 Salmochelin-S4-Fe-III => 2 Fe2+ + FMN + 2 H+ + 2 Salmochelin-S4 | cytosol | - | - | -
SALCHS4tex: Salmochelin S4 transport secretion periplasm | H+ [periplasm] + Salmochelin-S4 [periplasm] => H+ [cytosol] + Salmochelin-S4 [extracellular space] | several | - | - | -
SO4t2pp: Sulfate transport in via proton symport (periplasm to cytoplasm) | H+ [periplasm] + Sulfate [periplasm] => H+ [cytosol] + Sulfate [cytosol] | several | - | - | -
CD2t3pp: Cadmium (Cd+2) transport out via proton antiport (periplasm) | Cadmium [cytosol] + H+ [periplasm] => H+ [cytosol] + Cadmium [periplasm] | several | - | WP_013219298.1 or WP_013221366.1 | -
CD2tpp: Cadmium (+2) transport in via permease (no H+) | Cadmium [periplasm] => Cadmium [cytosol] | several | - | - | -
Kt2pp: Potassium transport in via proton symport (periplasm) | H+ [periplasm] + Potassium [periplasm] => H+ [cytosol] + Potassium [cytosol] | several | - | WP_013220090.1 or WP_013221856.1 or (WP_013219421.1 and WP_013221856.1) | -
Kt3pp: Potassium transport out via proton antiport (periplasm) | Potassium [cytosol] + H+ [periplasm] => H+ [cytosol] + Potassium [periplasm] | several | - | WP_013219943.1 or WP_013221757.1 or WP_013221895.1 | -
ZN2t3pp: Zinc (Zn+2) transport out via proton antiport (periplasm) | Zinc [cytosol] + H+ [periplasm] => H+ [cytosol] + Zinc [periplasm] | several | - | WP_013219298.1 or WP_013221366.1 | -
ZNabcpp: Zinc (Zn+2) transport via ABC system (periplasm) | ATP [cytosol] + H2O [cytosol] + Zinc [periplasm] => ADP [cytosol] + H+ [cytosol] + Phosphate [cytosol] + Zinc [cytosol] | several | 3.6.3.5 | WP_013219775.1 and WP_013219776.1 and WP_013219777.1 | -

Genes: WP_013219298.1, WP_013221366.1, WP_013221777.1, WP_013219601.1, WP_013219575.1, WP_013220090.1, WP_013221856.1, WP_013219421.1, WP_013219943.1, WP_013221757.1, WP_013221895.1, WP_013220004.1, WP_049773057.1, WP_013219238.1, WP_013221420.1, WP_013219786.1, WP_013219787.1, WP_013219788.1, WP_013219789.1, WP_013219775.1, WP_013219776.1, WP_013219777.1